Pathway: Propanoate metabolism - Zootoca vivipara (common lizard)
KEGG pathway zvi00640
Organism: Zootoca vivipara (common lizard) (Eukaryotes > Animals > Reptiles > Squamata)
The steps and any description are KEGG's general ones. This genome's genes are matched to them by orthology.
Class: Metabolism > Carbohydrate metabolism

## Propanoyl-CoA metabolism, propanoyl-CoA => succinyl-CoA (module M00741, complete in this genome)
1) Propanoyl-CoA => (S)-Methylmalonyl-CoA. ATP + Propanoyl-CoA + HCO3- <=> ADP + Orthophosphate + (S)-Methylmalonyl-CoA (R01859, EC 6.4.1.3). Catalysed by propionyl-CoA carboxylase alpha subunit: PCCA (118084716); propionyl-CoA carboxylase beta subunit: PCCB (118093387).
2) (S)-Methylmalonyl-CoA <=> (R)-Methylmalonyl-CoA. (R)-Methylmalonyl-CoA <=> (S)-Methylmalonyl-CoA (R02765, EC 5.1.99.1). Catalysed by methylmalonyl-CoA/ethylmalonyl-CoA epimerase: MCEE (118093039).
3) (R)-Methylmalonyl-CoA <=> Succinyl-CoA (R00833, EC 5.4.99.2). Catalysed by methylmalonyl-CoA mutase: MMUT (118082619).

## Malonate semialdehyde pathway, propanoyl-CoA => acetyl-CoA (module M00013, partly present)
1) Propanoyl-CoA <=> Propenoyl-CoA. Electron-transferring flavoprotein + Propanoyl-CoA <=> Reduced electron-transferring flavoprotein + Propenoyl-CoA (R04432, EC 1.3.8.1). Catalysed by butyryl-CoA dehydrogenase: ACADS (118075800). Alternatively: Propanoyl-CoA + Oxygen <=> Propenoyl-CoA + Hydrogen peroxide (R12356, EC 1.3.3.6). Catalysed by acyl-CoA oxidase: ACOX1 (118079851), ACOX3 (118083640).
2) Propenoyl-CoA <=> 3-Hydroxypropionyl-CoA. 3-Hydroxypropionyl-CoA <=> Propenoyl-CoA + H2O (R03045, EC 4.2.1.17). Catalysed by enoyl-CoA hydratase: ECHS1 (118080273); enoyl-CoA hydratase / 3-hydroxyacyl-CoA dehydrogenase / 3,2-trans-enoyl-CoA isomerase: EHHADH (118093712); enoyl-CoA hydratase / long-chain 3-hydroxyacyl-CoA dehydrogenase: HADHA (118082904).
3) 3-Hydroxypropionyl-CoA => 3-Hydroxypropanoate. 3-Hydroxypropanoate + CoA <=> 3-Hydroxypropionyl-CoA + H2O (R03158, EC 3.1.2.4). Catalysed by 3-hydroxyisobutyryl-CoA hydrolase: HIBCH (118095111).
4) 3-Hydroxypropanoate <=> 3-Oxopropanoate. Reaction R01608. No gene is listed for this step.
5) 3-Oxopropanoate => Acetyl-CoA. 3-Oxopropanoate + CoA + NAD+ <=> Acetyl-CoA + CO2 + NADH + H+ (R00705, EC 1.2.1.18, 1.2.1.27). Catalysed by malonate-semialdehyde dehydrogenase (acetylating) / methylmalonate-semialdehyde dehydrogenase: ALDH6A1 (118081996). Alternatively: 3-Oxopropanoate + CoA + NADP+ <=> Acetyl-CoA + CO2 + NADPH + H+ (R00706, EC 1.2.1.18). Catalysed by malonate-semialdehyde dehydrogenase (acetylating) / methylmalonate-semialdehyde dehydrogenase: ALDH6A1.

## Further reactions
* Propanoyl-CoA <=> Propionyladenylate. Propionyladenylate + CoA <=> AMP + Propanoyl-CoA (R00926, EC 6.2.1.1, 6.2.1.17). Catalysed by acetyl-CoA synthetase: 118081979, ACSS1 (118083043), ACSS2 (118088137); propionyl-CoA synthetase: ACSS3 (118091514).
* Propionyladenylate <=> Propanoate. ATP + Propanoate <=> Diphosphate + Propionyladenylate (R01354, EC 6.2.1.1, 6.2.1.17). Catalysed by acetyl-CoA synthetase: 118081979, ACSS1, ACSS2; propionyl-CoA synthetase: ACSS3.
* Thiamin diphosphate + 2-Oxobutanoate => 2-(alpha-Hydroxypropyl)thiamine diphosphate. 2-Oxobutanoate + Thiamin diphosphate <=> 2-(alpha-Hydroxypropyl)thiamine diphosphate + CO2 (R10996, EC 1.2.4.4). Catalysed by 2-oxoisovalerate dehydrogenase E1 component subunit alpha: BCKDHA (118086357); 2-oxoisovalerate dehydrogenase E1 component subunit beta: BCKDHB (118082304).
* 2-(alpha-Hydroxypropyl)thiamine diphosphate + Enzyme N6-(lipoyl)lysine <=> Enzyme N6-(S-propyldihydrolipoyl)lysine + Thiamin diphosphate (R10997, EC 1.2.4.4). Catalysed by 2-oxoisovalerate dehydrogenase E1 component subunit alpha: BCKDHA; 2-oxoisovalerate dehydrogenase E1 component subunit beta: BCKDHB.
* Enzyme N6-(S-propyldihydrolipoyl)lysine => Enzyme N6-(dihydrolipoyl)lysine + Propanoyl-CoA. Propanoyl-CoA + Enzyme N6-(dihydrolipoyl)lysine <=> CoA + Enzyme N6-(S-propyldihydrolipoyl)lysine (R10998, EC 2.3.1.168). Catalysed by 2-oxoisovalerate dehydrogenase E2 component (dihydrolipoyl transacylase): DBT (118088733).
* Enzyme N6-(dihydrolipoyl)lysine => Enzyme N6-(lipoyl)lysine. Enzyme N6-(dihydrolipoyl)lysine + NAD+ <=> Enzyme N6-(lipoyl)lysine + NADH + H+ (R07618, EC 1.8.1.4). Catalysed by dihydrolipoyl dehydrogenase: DLD (118090607).
* beta-Alanine <=> 3-Oxopropanoate. beta-Alanine + 2-Oxoglutarate <=> 3-Oxopropanoate + L-Glutamate (R00908, EC 2.6.1.19). Catalysed by 4-aminobutyrate aminotransferase / (S)-3-amino-2-methylpropionate transaminase: ABAT (118092761).
* Acetyl-CoA => Malonyl-CoA. ATP + Acetyl-CoA + HCO3- <=> ADP + Orthophosphate + Malonyl-CoA (R00742, EC 6.4.1.2). Catalysed by acetyl-CoA carboxylase / biotin carboxylase 2: ACACB (118094218); acetyl-CoA carboxylase / biotin carboxylase 1: ACACA (118096979).
* Malonyl-CoA => Acetyl-CoA. Malonyl-CoA <=> Acetyl-CoA + CO2 (R00233, EC 4.1.1.9). Catalysed by malonyl-CoA decarboxylase: MLYCD (118087219).
* (S)-Methylmalonyl-CoA => Propanoyl-CoA. (S)-Methylmalonyl-CoA <=> Propanoyl-CoA + CO2 (R00923, EC 4.1.1.-). Catalysed by ethylmalonyl-CoA/methylmalonyl-CoA decarboxylase: ECHDC1 (118081999).
* (S)-Methylmalonate semialdehyde => Propanoyl-CoA. (S)-Methylmalonate semialdehyde + CoA + NAD+ <=> Propanoyl-CoA + CO2 + NADH + H+ (R00935, EC 1.2.1.27). Catalysed by malonate-semialdehyde dehydrogenase (acetylating) / methylmalonate-semialdehyde dehydrogenase: ALDH6A1.
* Succinate <=> Succinyl-CoA. GTP + Succinate + CoA <=> GDP + Orthophosphate + Succinyl-CoA (R00432, EC 6.2.1.4). Catalysed by succinyl-CoA synthetase alpha subunit: SUCLG1 (118079059); succinyl-CoA synthetase beta subunit: SUCLG2 (118080832), 118092299, 118092320, SUCLA2 (118097288).
* 2-Hydroxybutanoic acid <=> 2-Oxobutanoate. 2-Hydroxybutanoic acid + NAD+ <=> 2-Oxobutanoate + NADH + H+ (R01000, EC 1.1.1.27). Catalysed by L-lactate dehydrogenase: 118087716, LDHB (118091134).

## Modules complete in this genome
* Propanoyl-CoA metabolism, propanoyl-CoA => succinyl-CoA (M00741)
